# ErbB signaling pathway - Brachyistius frenatus (kelp perch)
KEGG pathway bfre04012
Organism: Brachyistius frenatus (kelp perch) (Eukaryotes > Animals > Fishes > other Teleostei)
Genes are placed on KEGG's reference pathway by orthology. The organism may not use every step.
Class: Environmental Information Processing > Signal transduction

The ErbB family of receptor tyrosine kinases (RTKs) couples binding of extracellular growth factor ligands to intracellular signaling pathways regulating diverse biologic responses, including proliferation, differentiation, cell motility, and survival. Ligand binding to the four closely related members of this RTK family -epidermal growth factor receptor (EGFR, also known as ErbB-1 or HER1), ErbB-2 (HER2), ErbB-3 (HER3), and ErbB-4 (HER4)-induces the formation of receptor homo- and heterodimers and the activation of the intrinsic kinase domain, resulting in phosphorylation on specific tyrosine residues (pY) within the cytoplasmic tail. Signaling effectors containing binding pockets for pY-containing peptides are recruited to activated receptors and induce the various signaling pathways. The Shc- and/or Grb2-activated mitogen-activated protein kinase (MAPK) pathway is a common target downstream of all ErbB receptors. Similarly, the phosphatidylinositol-3-kinase (PI-3K) pathway is directly or indirectly activated by most ErbBs. Several cytoplasmic docking proteins appear to be recruited by specific ErbB receptors and less exploited by others. These include the adaptors Crk, Nck, the phospholipase C gamma (PLCgamma), the intracellular tyrosine kinase Src, or the Cbl E3 ubiquitin protein ligase.

## Interactions and regulation (reference wiring, genes placed by orthology)
  Key: -> activation, -| inhibition, => induced expression, =| repressed expression, --- binding, -+- dissociation, ..> indirect effect, -/- lost interaction, ... state change.
  egf -> egfra/138637040 [EGFR]
  egfra/138637040 [EGFR] -> plcg1/plcg2/138631715 [PLCG1]; 138637276 [STAT5B]; crk/crkl/138627434 [CRK]; shc1 group (shc1, shc2, shc3, 138625038 [SHC4]) (phosphorylation)
  egfra/138637040 [EGFR] -> src/138616631 [SRC]; grb2b
  plcg1/plcg2/138631715 [PLCG1] is linked to camk2b1 group (camk2b1, camk2d2, camk2b2, camk2g2, camk2a, 138629402 [CAMK2], 138634094 [CAMK2]) via D-myo-Inositol 1,4,5-trisphosphate
  plcg1/plcg2/138631715 [PLCG1] is linked to prkcab group (prkcab, prkcg, 138629992 [PRKCA], 138615867 [PRKCB]) via Diacylglycerol
  src/138616631 [SRC] -> 138617892 [PTK2] (phosphorylation)
  crk/crkl/138627434 [CRK] -> abl1/abl2
  shc1 group -> grb2b
  grb2b -> sos2/138634841 [SOS]
  sos2/138634841 [SOS] -> kras/138622813 [HRAS]/138622380 [KRAS]
  kras/138622813 [HRAS]/138622380 [KRAS] -> braf/raf1a/araf
  braf/raf1a/araf -> map2k1/map2k2a/map2k2b (phosphorylation)
  map2k1/map2k2a/map2k2b -> mapk1/mapk3 (phosphorylation)
  mapk1/mapk3 -> 138614373 [MYC]; elk1 (phosphorylation)
  grb2b -> gab1/138632449 [GAB1]
  gab1/138632449 [GAB1] -> pik3cd group (pik3cd, pik3cb, pik3r1, pik3r2, pik3r3b, 138624477 [PIK3CA_B_D], 138629005 [PIK3CA_B_D], 138636727 [PIK3CA_B_D], 138623080 [PIK3R1_2_3], 138633302 [PIK3R1_2_3], 138637084 [PIK3R1_2_3])
  pik3cd group is linked to akt3a group (akt3a, akt2, akt1, akt3b) via Phosphatidylinositol-3,4,5-trisphosphate
  akt3a group -> mtor (phosphorylation)
  akt3a group -| badb; gsk3ba; cdkn1bb/138621879 [CDKN1B]; cdkn1d/cdkn1a (phosphorylation)
  mtor -> rps6kb1a/138624724 [RPS6KB]/138632298 [RPS6KB] (phosphorylation)
  egfra/138637040 [EGFR] -> plcg1/plcg2/138631715 [PLCG1]; cbl/cblb/138627427 [CBL]; 138637276 [STAT5B]; crk/crkl/138627434 [CRK] (phosphorylation)
  egfra/138637040 [EGFR] -> src/138616631 [SRC]; grb2b
  egfra/138637040 [EGFR] ..> nck1b
  nck1b -> pak1 group (pak1, pak2b, pak5, 138627983 [PAK2], 138629512 [PAK3], 138614558 [PAK6])
  pak1 group ..> map2k4b/map2k4a/map2k7
  map2k4b/map2k4a/map2k7 -> mapk10 group (mapk10, mapk8a, mapk8b, mapk9) (phosphorylation)
  mapk10 group -> jun/june/138635677 [JUN]; elk1 (phosphorylation)
  tgfa -> egfra/138637040 [EGFR]
  hbegfa -> egfra/138637040 [EGFR]
  138626322 [EREG] -> egfra/138637040 [EGFR]
  erbb2 -> shc1 group (phosphorylation)
  erbb2 -> grb2b
  nrg2a/138628846 [NRG2] -> erbb3b/erbb3a
  erbb3b/erbb3a -> pik3cd group
  the complex of erbb3b/erbb3a + erbb2 -> shc1 group (phosphorylation)
  the complex of erbb3b/erbb3a + erbb2 -> grb2b
  erbb2 -> shc1 group (phosphorylation)
  erbb2 -> grb2b; pik3cd group

## Genes
  pik3cd (138615393): (RefSeq) phosphatidylinositol 4,5-bisphosphate 3-kinase catalytic subunit delta isoform [K00922; EC 2.7.1.153]
  pik3cb (138619181): (RefSeq) phosphatidylinositol 4,5-bisphosphate 3-kinase catalytic subunit beta isoform [K00922; EC 2.7.1.153]
  138624477: phosphatidylinositol 4,5-bisphosphate 3-kinase catalytic subunit alpha isoform-like [K00922; EC 2.7.1.153]
  138629005: phosphatidylinositol 4,5-bisphosphate 3-kinase catalytic subunit alpha isoform [K00922; EC 2.7.1.153]
  138636727: phosphatidylinositol 4,5-bisphosphate 3-kinase catalytic subunit alpha isoform-like isoform X1 [K00922; EC 2.7.1.153]
  138631715: 1-phosphatidylinositol 4,5-bisphosphate phosphodiesterase gamma-1-like [K01116; EC 3.1.4.11]
  plcg1 (138636877): (RefSeq) 1-phosphatidylinositol 4,5-bisphosphate phosphodiesterase gamma-1 isoform X1 [K01116; EC 3.1.4.11]
  badb (138631815): Bcl-2-antagonist of cell death [K02158]
  pik3r1 (138622252): (RefSeq) phosphatidylinositol 3-kinase regulatory subunit alpha isoform X1 [K02649]
  138623080: phosphatidylinositol 3-kinase regulatory subunit gamma-like isoform X1 [K02649]
  pik3r2 (138625244): (RefSeq) phosphatidylinositol 3-kinase regulatory subunit beta [K02649]
  138633302: phosphatidylinositol 3-kinase regulatory subunit gamma-like [K02649]
  pik3r3b (138635335): (RefSeq) phosphoinositide-3-kinase, regulatory subunit 3b (gamma) isoform X1 [K02649]
  138637084: phosphatidylinositol 3-kinase regulatory subunit alpha-like isoform X1 [K02649]
  prkcab (138623310): (RefSeq) protein kinase C alpha type isoform X1 [K02677; EC 2.7.11.13]
  138629992: protein kinase C alpha type-like isoform X1 [K02677; EC 2.7.11.13]
  138622813: GTPase HRas [K02833]
  gsk3ba (138629761): glycogen synthase kinase 3 beta [K03083; EC 2.7.11.26]
  sos2 (138632259): son of sevenless [K03099]
  138634841: son of sevenless [K03099]
  egf (138622747): epidermal growth factor [K04357]
  egfra (138617336): epidermal growth factor receptor [K04361; EC 2.7.10.1]
  138637040: epidermal growth factor receptor [K04361; EC 2.7.10.1]
  grb2b (138622439): (RefSeq) growth factor receptor-bound protein 2b [K04364]
  braf (138631289): B-Raf proto-oncogene serine/threonine-protein kinase [K04365; EC 2.7.11.1]
  raf1a (138635769): RAF proto-oncogene serine/threonine-protein kinase [K04366; EC 2.7.11.1]
  map2k1 (138626580): mitogen-activated protein kinase kinase 1 [K04368; EC 2.7.12.2]
  map2k2a (138618879): mitogen-activated protein kinase kinase 2 [K04369; EC 2.7.12.2]
  map2k2b (138625304): mitogen-activated protein kinase kinase 2 [K04369; EC 2.7.12.2]
  mapk1 (138625206): mitogen-activated protein kinase 1/3 [K04371; EC 2.7.11.24]
  mapk3 (138627605): mitogen-activated protein kinase 1/3 [K04371; EC 2.7.11.24]
  elk1 (138631530): ETS domain-containing protein Elk-1 [K04375]
  138614373: transcriptional regulator Myc-B-like [K04377]
  pak1 (138629320): (RefSeq) serine/threonine-protein kinase PAK 1 [K04409; EC 2.7.11.1]
  pak2b (138621265): p21-activated kinase 2 [K04410; EC 2.7.11.1]
  138627983: p21-activated kinase 2 [K04410; EC 2.7.11.1]
  map2k4b (138626847): mitogen-activated protein kinase kinase 4 [K04430; EC 2.7.12.2]
  map2k4a (138631262): mitogen-activated protein kinase kinase 4 [K04430; EC 2.7.12.2]
  map2k7 (138620205): mitogen-activated protein kinase kinase 7 [K04431; EC 2.7.12.2]
  crk (138616542): C-crk adapter molecule crk [K04438]
  crkl (138624136): C-crk adapter molecule crk [K04438]
  138627434: C-crk adapter molecule crk [K04438]
  mapk10 (138628049): mitogen-activated protein kinase 8/9/10 (c-Jun N-terminal kinase) [K04440; EC 2.7.11.24]
  mapk8a (138632370): mitogen-activated protein kinase 8/9/10 (c-Jun N-terminal kinase) [K04440; EC 2.7.11.24]
  mapk8b (138633257): mitogen-activated protein kinase 8/9/10 (c-Jun N-terminal kinase) [K04440; EC 2.7.11.24]
  mapk9 (138633657): mitogen-activated protein kinase 8/9/10 (c-Jun N-terminal kinase) [K04440; EC 2.7.11.24]
  jun (138618793): transcription factor AP-1 [K04448]
  june (138634813): transcription factor AP-1 [K04448]
  138635677: transcription factor AP-1 [K04448]
  akt3a (138617724): RAC serine/threonine-protein kinase [K04456; EC 2.7.11.1]
  akt2 (138632808): RAC serine/threonine-protein kinase [K04456; EC 2.7.11.1]
  akt1 (138632826): RAC serine/threonine-protein kinase [K04456; EC 2.7.11.1]
  akt3b (138635976): RAC serine/threonine-protein kinase [K04456; EC 2.7.11.1]
  camk2b1 (138614381): calcium/calmodulin-dependent protein kinase (CaM kinase) II [K04515; EC 2.7.11.17]
  camk2d2 (138620321): calcium/calmodulin-dependent protein kinase (CaM kinase) II [K04515; EC 2.7.11.17]
  camk2b2 (138622421): calcium/calmodulin-dependent protein kinase (CaM kinase) II [K04515; EC 2.7.11.17]
  camk2g2 (138628893): calcium/calmodulin-dependent protein kinase (CaM kinase) II [K04515; EC 2.7.11.17]
  138629402: calcium/calmodulin-dependent protein kinase (CaM kinase) II [K04515; EC 2.7.11.17]
  camk2a (138631674): calcium/calmodulin-dependent protein kinase (CaM kinase) II [K04515; EC 2.7.11.17]
  138634094: calcium/calmodulin-dependent protein kinase (CaM kinase) II [K04515; EC 2.7.11.17]
  138624724: ribosomal protein S6 kinase beta [K04688; EC 2.7.11.1]
  138632298: ribosomal protein S6 kinase beta [K04688; EC 2.7.11.1]
  rps6kb1a (138636210): ribosomal protein S6 kinase beta [K04688; EC 2.7.11.1]
  cbl (138616138): (RefSeq) E3 ubiquitin-protein ligase CBL [K04707; EC 2.3.2.27]
  138627427: E3 ubiquitin-protein ligase CBL-like [K04707; EC 2.3.2.27]
  erbb2 (138616989): receptor tyrosine-protein kinase erbB-2 [K05083; EC 2.7.10.1]
  erbb3b (138614744): receptor tyrosine-protein kinase erbB-3 [K05084; EC 2.7.10.1]
  erbb3a (138626355): receptor tyrosine-protein kinase erbB-3 [K05084; EC 2.7.10.1]
  138628846: neuregulin 2 [K05456]
  nrg2a (138629558): neuregulin 2 [K05456]
  nrg3b (138617046): neuregulin 3 [K05457]
  138627161: neuregulin 3 [K05457]
  138616631: proto-oncogene tyrosine-protein kinase Src-like isoform X1 [K05704; EC 2.7.10.2]
  src (138628096): (RefSeq) proto-oncogene tyrosine-protein kinase Src isoform X1 [K05704; EC 2.7.10.2]
  138617892: focal adhesion kinase 1-like isoform X1 [K05725; EC 2.7.10.2]
  138629512: p21-activated kinase 3 [K05733; EC 2.7.11.1]
  138614558: serine/threonine-protein kinase PAK 6-like [K05735; EC 2.7.11.1]
  pak5 (138631351): p21-activated kinase 5 [K05736; EC 2.7.11.1]
  plcg2 (138630158): (RefSeq) 1-phosphatidylinositol 4,5-bisphosphate phosphodiesterase gamma-2 isoform X1 [K05859; EC 3.1.4.11]
  shc1 (138619451): SHC-transforming protein 1 [K06279]
  abl1 (138629827): abelson tyrosine-protein kinase 1 [K06619; EC 2.7.10.2]
  cdkn1bb (138619096): cyclin-dependent kinase inhibitor 1B [K06624]
  138621879: cyclin-dependent kinase inhibitor 1B [K06624]
  cdkn1d (138621887): cyclin-dependent kinase inhibitor 1A [K06625]
  cdkn1a (138636163): cyclin-dependent kinase inhibitor 1A [K06625]
  mtor (138618317): (RefSeq) serine/threonine-protein kinase mTOR isoform X1 [K07203; EC 2.7.11.1]
  nck1b (138623820): NCK adaptor protein 1 [K07365]
  138622380: GTPase KRas [K07827]
  kras (138622845): (RefSeq) GTPase KRas [K07827]
  hbegfa (138620038): heparin-binding EGF-like growth factor [K08523]
  tgfa (138616335): transforming growth factor, alpha [K08774]
  araf (138622607): A-Raf proto-oncogene serine/threonine-protein kinase [K08845; EC 2.7.11.1]
  abl2 (138621173): abelson tyrosine-protein kinase 2 [K08887; EC 2.7.10.2]
  gab1 (138615580): GRB2-associated-binding protein 1 [K09593]
  138632449: GRB2-associated-binding protein 1 [K09593]
  138626322: epiregulin [K09784]
  138637276: signal transducer and activator of transcription 5B [K11224]
  shc2 (138618961): SHC-transforming protein 2 [K17447]
  shc3 (138628003): SHC-transforming protein 3 [K17448]
  138625038: SHC-transforming protein 4 [K17449]
  138615867: protein kinase C beta type isoform X1 [K19662; EC 2.7.11.13]
  prkcg (138619368): classical protein kinase C gamma type [K19663; EC 2.7.11.13]
  cblb (138614362): (RefSeq) E3 ubiquitin-protein ligase CBL-B [K22517; EC 2.3.2.27]
